5-methoxycarbonylmethyl-2-thiouridine-tRNA biosynthesis in Brassica napus

Class: tRNA modification. Proteins placed by automatic annotation (unreviewed entries).

Member: molybdopterin-synthase adenylyltransferase (EC 2.7.7.80); molybdopterin synthase sulfurtransferase (EC 2.8.1.11). Genes: BnaA10g09380D (GSBRNA2T00095394001, A0A078FVW3)
  [molybdopterin-synthase sulfur-carrier protein]-C-terminal Gly-Gly + ATP + H(+) = [molybdopterin-synthase sulfur-carrier protein]-C-terminal Gly-Gly-AMP + diphosphate [RHEA:43616]
  [molybdopterin-synthase sulfur-carrier protein]-C-terminal Gly-Gly-AMP + S-sulfanyl-L-cysteinyl-[cysteine desulfurase] + AH2 = [molybdopterin-synthase sulfur-carrier protein]-C-terminal-Gly-aminoethanethioate + L-cysteinyl-[cysteine desulfurase] + A + AMP + 2 H(+) [RHEA:48612]
Member: molybdopterin synthase sulfurtransferase (EC 2.8.1.11); molybdopterin-synthase adenylyltransferase (EC 2.7.7.80). Genes: BnaA02g09250D (GSBRNA2T00013020001, A0A078G2P5), BnaC09g31780D (GSBRNA2T00009701001, A0A078G4L7)
  [molybdopterin-synthase sulfur-carrier protein]-C-terminal Gly-Gly-AMP + S-sulfanyl-L-cysteinyl-[cysteine desulfurase] + AH2 = [molybdopterin-synthase sulfur-carrier protein]-C-terminal-Gly-aminoethanethioate + L-cysteinyl-[cysteine desulfurase] + A + AMP + 2 H(+) [RHEA:48612]
  [molybdopterin-synthase sulfur-carrier protein]-C-terminal Gly-Gly + ATP + H(+) = [molybdopterin-synthase sulfur-carrier protein]-C-terminal Gly-Gly-AMP + diphosphate [RHEA:43616]
Member: tRNA carboxymethyluridine synthase (EC 2.3.1.311). Genes: BnaC03g27760D (GSBRNA2T00055909001, A0A078H9A3)
  uridine(34) in tRNA + acetyl-CoA + S-adenosyl-L-methionine + H2O = 5-(carboxymethyl)uridine(34) in tRNA + 5'-deoxyadenosine + L-methionine + CoA + 2 H(+) [RHEA:61020]
Other members. Genes: BnaA05g27780D (GSBRNA2T00000323001, A0A078F626), BnaC09g43430D (GSBRNA2T00031538001, A0A078FCP2), BnaC07g03360D (GSBRNA2T00070842001, A0A078FJA8), BnaC04g03580D (GSBRNA2T00002197001, A0A078FXW4), BnaA01g31110D (GSBRNA2T00060282001, A0A078HEV0), BnaA04g26340D (GSBRNA2T00063265001, A0A078HH83), BnaA03g56920D (GSBRNA2T00011650001, A0A078IS56), BnaA07g36190D (GSBRNA2T00044261001, A0A078JBY3), BnaAnng19270D (GSBRNA2T00041145001, A0A078JGB4), BnaA10g29850D (GSBRNA2T00051129001, A0A078JHK7)
